L-lysine biosynthesis via AAA pathway in Rasamsonia emersonii CBS 393.64

Class: Amino-acid biosynthesis. Proteins placed by automatic annotation (unreviewed entries).

Sub-pathway: L-alpha-aminoadipate from 2-oxoglutarate
Step 1 of 5: homocitrate synthase (EC 2.3.3.14). Genes: T310_6559 (A0A0F4YNM7)
  acetyl-CoA + 2-oxoglutarate + H2O = (2R)-homocitrate + CoA + H(+) [RHEA:12929]
Step 3 of 5: homoaconitate hydratase (EC 4.2.1.36). Genes: T310_6069 (A0A0F4YPC8)
  (2R,3S)-homoisocitrate = cis-homoaconitate + H2O [RHEA:15485]

Sub-pathway: L-lysine from L-alpha-aminoadipate (fungal route)
Step 1 of 3: L-2-aminoadipate reductase (EC 1.2.1.95); L-aminoadipate-semialdehyde dehydrogenase (EC 1.2.1.31). Genes: T310_5456 (A0A0F4YQF1)
  (S)-2-amino-6-oxohexanoate + AMP + diphosphate + NADP(+) = L-2-aminoadipate + NADPH + ATP + H(+) [RHEA:46936]
  (S)-2-amino-6-oxohexanoate + NADP(+) + H2O = L-2-aminoadipate + NADPH + 2 H(+) [RHEA:12304]
  (S)-2-amino-6-oxohexanoate + NAD(+) + H2O = L-2-aminoadipate + NADH + 2 H(+) [RHEA:12308]
Step 3 of 3: saccharopine dehydrogenase (NAD(+), L-lysine-forming) (EC 1.5.1.7). Genes: T310_4658 (A0A0F4YSM6)
  L-saccharopine + NAD(+) + H2O = L-lysine + 2-oxoglutarate + NADH + H(+) [RHEA:12440]
